PITPNM3
Organism: Macaca mulatta

Ligands in cell-cell communication lists:
- CCL18 (C-C motif chemokine 18): listed by ConnectomeDB2025; inferred from the human pair; PMID 21481794